DTTP biosynthesis in Mesorhizobium delmotii

Class: Pyrimidine metabolism. Proteins placed by automatic annotation (unreviewed entries).

Member: thymidylate synthase (EC 2.1.1.45). Genes: thyA (BQ8482_90181, A0A2P9AXF4)
  dUMP + (6R)-5,10-methylene-5,6,7,8-tetrahydrofolate = 7,8-dihydrofolate + dTMP [RHEA:12104]
